EMBL GEMs Mycetocola miduiensis CGMCC 1 11101: Purine and Pyrimidine Biosynthesis
Organism: Mycetocola miduiensis CGMCC 1 11101
21 reactions and 22 genes.
The model file names no subsystems; reactions are grouped by the subsystem or pathway that their identifiers have in BiGG, VMH, KEGG or MetaCyc, so a group may be only a fragment of its pathway.

- L-Aspartate + GTP + IMP -> N6-(1,2-Dicarboxyethyl)-AMP + GDP + 2 H+ + Phosphate in the cytosol. Adenylosuccinate synthase (EC 6.3.4.4), encoded by WP_090710528.1.
- N6-(1,2-Dicarboxyethyl)-AMP <-> AMP + Fumarate in the cytosol. Adenylsuccinate lyase (EC 4.3.2.2), encoded by WP_090711615.1.
- (S)-2-[5-Amino-1-(5-phospho-D-ribosyl)imidazole-4-carboxamido]succinate <-> 5-Amino-1-(5-Phospho-D-ribosyl)imidazole-4-carboxamide + Fumarate in the cytosol. Adenylosuccinate lyase (EC 4.3.2.2), encoded by WP_090711615.1.
- 10-Formyltetrahydrofolate + 5-Amino-1-(5-Phospho-D-ribosyl)imidazole-4-carboxamide <-> 5-Formamido-1-(5-phospho-D-ribosyl)imidazole-4-carboxamide + 5,6,7,8-Tetrahydrofolate in the cytosol. Phosphoribosylaminoimidazolecarboxamide formyltransferase (EC 2.1.2.3), encoded by WP_090712440.1.
- H2O + IMP <-> 5-Formamido-1-(5-phospho-D-ribosyl)imidazole-4-carboxamide in the cytosol. IMP cyclohydrolase (EC 3.5.4.10), encoded by WP_090712440.1.
- 10-Formyltetrahydrofolate + N1-(5-Phospho-D-ribosyl)glycinamide <-> N2-Formyl-N1-(5-phospho-D-ribosyl)glycinamide + H+ + 5,6,7,8-Tetrahydrofolate in the cytosol. Phosphoribosylglycinamide formyltransferase (EC 2.1.2.2), encoded by WP_090712438.1.
- ATP + N2-Formyl-N1-(5-phospho-D-ribosyl)glycinamide + L-Glutamine + H2O -> ADP + 2-(Formamido)-N1-(5-phospho-D-ribosyl)acetamidine + L-Glutamate + H+ + Phosphate in the cytosol. Phosphoribosylformylglycinamidine synthase (EC 6.3.5.3), encoded by WP_090710556.1 and WP_090710565.1.
- ATP + 2-(Formamido)-N1-(5-phospho-D-ribosyl)acetamidine -> ADP + 5-amino-1-(5-phospho-D-ribosyl)imidazole + 2 H+ + Phosphate in the cytosol. Phosphoribosylaminoimidazole synthase (EC 6.3.3.1), encoded by WP_090710582.1.
- L-Aspartate + Carbamoyl phosphate -> N-Carbamoyl-L-aspartate + H+ + Phosphate in the cytosol. Aspartate carbamoyltransferase (EC 2.1.3.2), encoded by WP_090712795.1.
- (S)-Dihydroorotate + H2O <-> N-Carbamoyl-L-aspartate + H+ in the cytosol. Dihydroorotase (EC 3.5.2.3), encoded by WP_090712797.1.
- ATP + L-Glutamine + H2O + UTP -> ADP + CTP + L-Glutamate + 2 H+ + Phosphate in the cytosol. CTP synthase (glutamine) (EC 6.3.4.2), encoded by WP_090713304.1.
- (S)-Dihydroorotate + Ubiquinone-8 -> Orotate + Ubiquinol-8 in the cytosol. Dihydoorotic acid dehydrogenase (quinone8), encoded by WP_090709810.1.
- Orotidine 5'-phosphate + Diphosphate <-> Orotate + 5-Phospho-alpha-D-ribose 1-diphosphate in the cytosol. Orotate phosphoribosyltransferase (EC 2.4.2.10), encoded by WP_090710504.1.
- L-Glutamine + H2O + 5-Phospho-alpha-D-ribose 1-diphosphate -> L-Glutamate + Diphosphate + 5-Phospho-beta-D-ribosylamine in the cytosol. Glutamine phosphoribosyldiphosphate amidotransferase (EC 2.4.2.14), encoded by WP_090710584.1 or WP_090710836.1.
- ATP + Glycine + 5-Phospho-beta-D-ribosylamine <-> ADP + N1-(5-Phospho-D-ribosyl)glycinamide + H+ + Phosphate in the cytosol. Phosphoribosylglycinamide synthase (EC 6.3.4.13), encoded by WP_090710577.1.
- (S)-Dihydroorotate + Menaquinone 8 -> Menaquinol 8 + Orotate in the cytosol. Dihydroorotic acid (menaquinone-8), encoded by WP_090709810.1.
- H2O + IMP + NAD+ -> H+ + NADH + Xanthosine 5'-phosphate in the cytosol. IMP dehydrogenase (EC 1.1.1.205), encoded by WP_090712408.1 or (WP_090711147.1 and WP_090712406.1 and WP_090712408.1).
- ATP + Ammonium + Xanthosine 5'-phosphate -> AMP + GMP + 2 H+ + Diphosphate in the cytosol. GMP synthase (EC 6.3.5.2), encoded by WP_090711947.1.
- ATP + L-Glutamine + H2O + Xanthosine 5'-phosphate -> AMP + L-Glutamate + GMP + 2 H+ + Diphosphate in the cytosol. GMP synthase (EC 6.3.5.2), encoded by WP_090711947.1 or WP_090712419.1.
- H+ + Orotidine 5'-phosphate -> CO2 + UMP in the cytosol. Orotidine-5'-phosphate decarboxylase (EC 4.1.1.23), encoded by WP_090712803.1.
- 5-amino-1-(5-phospho-D-ribosyl)imidazole-4-carboxylate + L-Aspartate + ATP -> (S)-2-[5-Amino-1-(5-phospho-D-ribosyl)imidazole-4-carboxamido]succinate + ADP + H+ + Phosphate in the cytosol. Phosphoribosylaminoimidazolesuccinocarboxamide synthase (EC 6.3.2.6), encoded by WP_090710575.1.